L-lysine biosynthesis via AAA pathway in Glomus cerebriforme

Class: Amino-acid biosynthesis. Proteins placed by automatic annotation (unreviewed entries).

Sub-pathway: L-alpha-aminoadipate from 2-oxoglutarate
Step 1 of 5: homocitrate synthase (EC 2.3.3.14). Genes: C1645_801604 (A0A397TMW5)
  acetyl-CoA + 2-oxoglutarate + H2O = (2R)-homocitrate + CoA + H(+) [RHEA:12929]
Step 3 of 5: homoaconitate hydratase (EC 4.2.1.36). Genes: C1645_825019 (A0A397SZ99)
  (2R,3S)-homoisocitrate = cis-homoaconitate + H2O [RHEA:15485]

Sub-pathway: L-lysine from L-alpha-aminoadipate (fungal route)
Step 1 of 3: L-2-aminoadipate reductase (EC 1.2.1.95); L-aminoadipate-semialdehyde dehydrogenase (EC 1.2.1.31). Genes: C1645_764189 (A0A397T3M0)
  (S)-2-amino-6-oxohexanoate + AMP + diphosphate + NADP(+) = L-2-aminoadipate + NADPH + ATP + H(+) [RHEA:46936]
  (S)-2-amino-6-oxohexanoate + NADP(+) + H2O = L-2-aminoadipate + NADPH + 2 H(+) [RHEA:12304]
  (S)-2-amino-6-oxohexanoate + NAD(+) + H2O = L-2-aminoadipate + NADH + 2 H(+) [RHEA:12308]
Step 3 of 3: saccharopine dehydrogenase (NAD(+), L-lysine-forming) (EC 1.5.1.7). Genes: C1645_687541 (A0A397TF20)
  L-saccharopine + NAD(+) + H2O = L-lysine + 2-oxoglutarate + NADH + H(+) [RHEA:12440]
